TRNA-queuosine biosynthesis in Allobrachymonas denitrificans DSM 15123

Class: tRNA modification. Proteins placed by automatic annotation (unreviewed entries).

Member: preQ1 synthase (EC 1.7.1.13). Genes: queF (SAMN02745977_00787, A0A1H8ERH3)
  7-aminomethyl-7-carbaguanine + 2 NADP(+) = 7-cyano-7-carbaguanine + 2 NADPH + 3 H(+) [RHEA:13409]
Member: tRNA-guanosine(34) preQ1 transglycosylase (EC 2.4.2.29). Genes: tgt (SAMN02745977_02322, A0A1H8KDI6)
  7-aminomethyl-7-carbaguanine + guanosine(34) in tRNA = 7-aminomethyl-7-carbaguanosine(34) in tRNA + guanine [RHEA:24104]
Member: S-adenosylmethionine:tRNA ribosyltransferase-isomerase (EC 2.4.99.17). Genes: queA (SAMN02745977_02324, A0A1H8KEI3)
  7-aminomethyl-7-carbaguanosine(34) in tRNA + S-adenosyl-L-methionine = epoxyqueuosine(34) in tRNA + adenine + L-methionine + 2 H(+) [RHEA:32155]
Member: epoxyqueuosine reductase (EC 1.17.99.6). Genes: queG (SAMN02745977_00452, A0A1H8DW50)
  epoxyqueuosine(34) in tRNA + AH2 = queuosine(34) in tRNA + A + H2O [RHEA:32159]
